L-isoleucine biosynthesis in Hordeum vulgare

Class: Amino-acid biosynthesis. Proteins placed by automatic annotation (unreviewed entries).

Sub-pathway: L-isoleucine from 2-oxobutanoate
Step 1 of 4: acetolactate synthase (EC 2.2.1.6). Genes: F5B7F0, AHAS (O65305)
  2 pyruvate + H(+) = (2S)-2-acetolactate + CO2 [RHEA:25249]
